Isopentenyl diphosphate biosynthesis via DXP pathway in Thioflavicoccus mobilis 8321

Class: Isoprenoid biosynthesis. Proteins placed by automatic annotation (unreviewed entries).

Sub-pathway: isopentenyl diphosphate from 1-deoxy-D-xylulose 5-phosphate
Step 1 of 6: 1-deoxy-D-xylulose-5-phosphate reductoisomerase (EC 1.1.1.267). Genes: dxr (Thimo_0725, L0GW92)
  2-C-methyl-D-erythritol 4-phosphate + NADP(+) = 1-deoxy-D-xylulose 5-phosphate + NADPH + H(+) [RHEA:13717]
Step 2 of 6: 2-C-methyl-D-erythritol 4-phosphate cytidylyltransferase (EC 2.7.7.60). Genes: ispD (Thimo_1325, L0GXL7)
  2-C-methyl-D-erythritol 4-phosphate + CTP + H(+) = 4-CDP-2-C-methyl-D-erythritol + diphosphate [RHEA:13429]
Step 3 of 6: 4-(cytidine 5'-diphospho)-2-C-methyl-D-erythritol kinase (EC 2.7.1.148). Genes: ispE (Thimo_3133, L0H0S1)
  4-CDP-2-C-methyl-D-erythritol + ATP = 4-CDP-2-C-methyl-D-erythritol 2-phosphate + ADP + H(+) [RHEA:18437]
Step 4 of 6: 2-C-methyl-D-erythritol 2,4-cyclodiphosphate synthase (EC 4.6.1.12). Genes: ispF (Thimo_1326, L0GVW3)
  4-CDP-2-C-methyl-D-erythritol 2-phosphate = 2-C-methyl-D-erythritol 2,4-cyclic diphosphate + CMP [RHEA:23864]
Step 5 of 6: (E)-4-hydroxy-3-methylbut-2-enyl-diphosphate synthase (flavodoxin) (EC 1.17.7.3). Genes: ispG (Thimo_0734, L0GS54)
  (2E)-4-hydroxy-3-methylbut-2-enyl diphosphate + oxidized [flavodoxin] + H2O + 2 H(+) = 2-C-methyl-D-erythritol 2,4-cyclic diphosphate + reduced [flavodoxin] [RHEA:43604]
Step 6 of 6: 4-hydroxy-3-methylbut-2-enyl diphosphate reductase (EC 1.17.7.4). Genes: ispH (Thimo_2491, L0H0Q6)
  isopentenyl diphosphate + 2 oxidized [2Fe-2S]-[ferredoxin] + H2O = (2E)-4-hydroxy-3-methylbut-2-enyl diphosphate + 2 reduced [2Fe-2S]-[ferredoxin] + 2 H(+) [RHEA:24488]
  dimethylallyl diphosphate + 2 oxidized [2Fe-2S]-[ferredoxin] + H2O = (2E)-4-hydroxy-3-methylbut-2-enyl diphosphate + 2 reduced [2Fe-2S]-[ferredoxin] + 2 H(+) [RHEA:24825]
